TCA cycle in Pradoshia D12

Genome GCF_008935075.1 (Bacilli); 11 of 16 orthologous groups present.

- GltA, Citrate synthase (COG0372; EC 2.3.3.16): F7984_RS15150 (WP_066108903.1, 371 aa)
- AcnA, Aconitase A (COG1048; EC 4.2.1.3): F7984_RS08940 (WP_066103949.1, 909 aa)
- Icd, Isocitrate dehydrogenase (COG0538; EC 1.1.1.42): F7984_RS15145 (WP_066108900.1, 423 aa)
- LeuB, Isocitrate dehydrogenase (COG0473; EC 1.1.1.42): F7984_RS14760 (WP_066108663.1, 369 aa)
- SucA, 2-oxoglutarate dehydrogenase complex, dehydrogenase (E1) component (COG0567; EC 1.2.4.2): F7984_RS10670 (WP_066107008.1, 946 aa)
- SucD, Succinyl-CoA synthetase, alpha subunit (COG0074; EC 6.2.1.5): F7984_RS06750 (WP_140461262.1, 300 aa)
- SucC, Succinyl-CoA synthetase, beta subunit (COG0045; EC 6.2.1.5): F7984_RS06745 (WP_139891259.1, 386 aa)
- SdhA, Succinate dehydrogenase, flavoprotein subunit (COG1053; EC 1.3.5.1): F7984_RS00995 (WP_175354242.1, 551 aa), F7984_RS10365 (WP_140461529.1, 553 aa), F7984_RS12060 (WP_140461637.1, 500 aa), F7984_RS14875 (WP_066108728.1, 586 aa), F7984_RS19490 (WP_151675516.1, 319 aa), F7984_RS19495 (WP_192796832.1, 219 aa)
- SdhB/FrdB, Succinate dehydrogenase, Fe-S protein subunit (COG0479; EC 1.3.5.1): F7984_RS14870 (WP_066108725.1, 253 aa)
- FumC, Fumarase hydratase, class II (COG0114; EC 4.2.1.2): F7984_RS04000 (WP_066101949.1, 462 aa)
- Mdh, Malate dehydrogenase (COG0039; EC 1.1.1.37): F7984_RS08450 (WP_306821530.1, 315 aa), F7984_RS13575 (WP_066105102.1, 318 aa), F7984_RS15140 (WP_066108897.1, 312 aa)
Not found in this genome: AcnB (COG1049), IcdM (COG2838), TtdA (COG1951), FumA (COG1838), AllD (COG2055)
